Glycogen biosynthesis in Daphnia galeata

Class: Glycan biosynthesis. Proteins placed by automatic annotation (unreviewed entries).

Member: glycogen(starch) synthase (EC 2.4.1.11). Genes: DGAL_LOCUS8970 (A0A8J2RNF7), DGAL_LOCUS9785 (A0A8J2S022)
  [(1->4)-alpha-D-glucosyl](n) + UDP-alpha-D-glucose = [(1->4)-alpha-D-glucosyl](n+1) + UDP + H(+) [RHEA:18549]
Member: UTP--glucose-1-phosphate uridylyltransferase (EC 2.7.7.9). Genes: DGAL_LOCUS15524 (A0A8J2S0F9)
  alpha-D-glucose 1-phosphate + UTP + H(+) = UDP-alpha-D-glucose + diphosphate [RHEA:19889]
